SPARC
Organism: Bos taurus
Protein name: SPARC

Receptors in cell-cell communication lists:
ENG: listed by ConnectomeDB2025; inferred from the human pair; PMID 21708981
LRP1: listed by ConnectomeDB2025; inferred from the human pair; PMID 36028175
STAB1: listed by ConnectomeDB2025; inferred from the human pair; PMID 16670288
VCAM1: listed by ConnectomeDB2025; inferred from the human pair; PMID 17178915